Pathway: Phenylalanine, tyrosine and tryptophan biosynthesis - Pyrenophora tritici-repentis
KEGG pathway ptrr00400
Organism: Pyrenophora tritici-repentis (Eukaryotes > Fungi > Ascomycetes > Dothideomycetes)
Genes are placed on KEGG's reference pathway by orthology. The organism may not use every step.
Class: Metabolism > Amino acid metabolism

Shikimate pathway, phosphoenolpyruvate + erythrose-4P => chorismate (module M00022, complete in this genome)
Step 1: Phosphoenolpyruvate + D-Erythrose 4-phosphate => 2-Dehydro-3-deoxy-D-arabino-heptonate 7-phosphate. Phosphoenolpyruvate + D-Erythrose 4-phosphate + H2O <=> 2-Dehydro-3-deoxy-D-arabino-heptonate 7-phosphate + Orthophosphate (R01826, EC 2.5.1.54). Catalysed by 3-deoxy-7-phosphoheptulonate synthase: PtrM4_005520 (6338858), PtrM4_065770 (6341211), PtrM4_042540 (6345405), PtrM4_150530 (6346495).
Step 2: 2-Dehydro-3-deoxy-D-arabino-heptonate 7-phosphate => 3-Dehydroquinate. 2-Dehydro-3-deoxy-D-arabino-heptonate 7-phosphate <=> 3-Dehydroquinate + Orthophosphate (R03083, EC 4.2.3.4). Catalysed by 3-dehydroquinate synthase: PtrM4_063710 (6341010); pentafunctional AROM polypeptide: PtrM4_017700 (6339819).
Step 3: 3-Dehydroquinate <=> 3-Dehydroshikimate. 3-Dehydroquinate <=> 3-Dehydroshikimate + H2O (R03084, EC 4.2.1.10). Catalysed by 3-dehydroquinate dehydratase I: PtrM4_090860 (6342403); 3-dehydroquinate dehydratase II: PtrM4_036180 (6347413); pentafunctional AROM polypeptide: PtrM4_017700.
Step 4: 3-Dehydroshikimate <=> Shikimate. Shikimate + NADP+ <=> 3-Dehydroshikimate + NADPH + H+ (R02413, EC 1.1.1.25). Catalysed by pentafunctional AROM polypeptide: PtrM4_017700.
Step 5: Shikimate => Shikimate 3-phosphate. ATP + Shikimate <=> ADP + Shikimate 3-phosphate (R02412, EC 2.7.1.71). Catalysed by pentafunctional AROM polypeptide: PtrM4_017700.
Step 6: Shikimate 3-phosphate <=> 5-O-(1-Carboxyvinyl)-3-phosphoshikimate. Phosphoenolpyruvate + Shikimate 3-phosphate <=> Orthophosphate + 5-O-(1-Carboxyvinyl)-3-phosphoshikimate (R03460, EC 2.5.1.19). Catalysed by pentafunctional AROM polypeptide: PtrM4_017700.
Step 7: 5-O-(1-Carboxyvinyl)-3-phosphoshikimate => Chorismate. 5-O-(1-Carboxyvinyl)-3-phosphoshikimate <=> Chorismate + Orthophosphate (R01714, EC 4.2.3.5). Catalysed by chorismate synthase: PtrM4_088670 (6342613).

Tryptophan biosynthesis, chorismate => tryptophan (module M00023, complete in this genome)
Step 1: Chorismate => Anthranilate. Chorismate + Ammonia <=> Anthranilate + Pyruvate + H2O (R00985, EC 4.1.3.27). Catalysed by anthranilate synthase component I: PtrM4_102470 (6344285); anthranilate synthase / indole-3-glycerol phosphate synthase / phosphoribosylanthranilate isomerase: PtrM4_083380 (6348350). Alternatively: Chorismate + L-Glutamine <=> Anthranilate + Pyruvate + L-Glutamate (R00986, EC 4.1.3.27). Catalysed by anthranilate synthase component I: PtrM4_102470; anthranilate synthase / indole-3-glycerol phosphate synthase / phosphoribosylanthranilate isomerase: PtrM4_083380.
Step 2: Anthranilate <=> N-(5-Phospho-D-ribosyl)anthranilate. N-(5-Phospho-D-ribosyl)anthranilate + Diphosphate <=> Anthranilate + 5-Phospho-alpha-D-ribose 1-diphosphate (R01073, EC 2.4.2.18). Catalysed by anthranilate phosphoribosyltransferase: PtrM4_012230 (6340257).
Step 3: N-(5-Phospho-D-ribosyl)anthranilate <=> 1-(2-Carboxyphenylamino)-1-deoxy-D-ribulose 5-phosphate (R03509, EC 5.3.1.24). Catalysed by anthranilate synthase / indole-3-glycerol phosphate synthase / phosphoribosylanthranilate isomerase: PtrM4_083380.
Step 4: 1-(2-Carboxyphenylamino)-1-deoxy-D-ribulose 5-phosphate <=> Indoleglycerol phosphate. 1-(2-Carboxyphenylamino)-1-deoxy-D-ribulose 5-phosphate <=> Indoleglycerol phosphate + CO2 + H2O (R03508, EC 4.1.1.48). Catalysed by anthranilate synthase / indole-3-glycerol phosphate synthase / phosphoribosylanthranilate isomerase: PtrM4_083380.
Step 5: Indoleglycerol phosphate <=> L-Tryptophan. L-Serine + Indoleglycerol phosphate <=> L-Tryptophan + D-Glyceraldehyde 3-phosphate + H2O (R02722, EC 4.2.1.20). Catalysed by tryptophan synthase: PtrM4_100650 (6344469).

Phenylalanine biosynthesis, chorismate => phenylpyruvate => phenylalanine (module M00024, complete in this genome)
Step 1: Chorismate <=> Prephenate (R01715, EC 5.4.99.5). Catalysed by chorismate mutase: PtrM4_036360 (6347430).
Step 2: Prephenate => Phenylpyruvate. Prephenate <=> Phenylpyruvate + H2O + CO2 (R01373, EC 4.2.1.51, 4.2.1.91). Catalysed by cyclohexadienyl dehydratase: PtrM4_133180 (6349331); prephenate dehydratase: PtrM4_013670 (6338489).
Step 3: Phenylpyruvate <=> L-Phenylalanine. L-Phenylalanine + 2-Oxoglutarate <=> Phenylpyruvate + L-Glutamate (R00694, EC 2.6.1.1, 2.6.1.5, 2.6.1.57, 2.6.1.9). Catalysed by histidinol-phosphate aminotransferase: PtrM4_060240 (6340700); aromatic amino acid aminotransferase I / 2-aminoadipate transaminase: PtrM4_141250 (6345839), PtrM4_056030 (6350080); aspartate aminotransferase, cytoplasmic: PtrM4_066750 (6341305); aspartate aminotransferase, mitochondrial: PtrM4_101910 (6344340).

Tyrosine biosynthesis, chorismate => HPP => tyrosine (module M00025, complete in this genome)
Step 1: Chorismate <=> Prephenate. Reaction R01715 (PtrM4_036360), as in step 1 of module M00024.
Step 2: Prephenate <=> 3-(4-Hydroxyphenyl)pyruvate. Prephenate + NADP+ <=> 3-(4-Hydroxyphenyl)pyruvate + CO2 + NADPH + H+ (R01730, EC 1.3.1.13). Catalysed by prephenate dehydrogenase (NADP+): PtrM4_150340 (6346513).
Step 3: 3-(4-Hydroxyphenyl)pyruvate <=> L-Tyrosine. L-Tyrosine + 2-Oxoglutarate <=> 3-(4-Hydroxyphenyl)pyruvate + L-Glutamate (R00734, EC 2.6.1.1, 2.6.1.5, 2.6.1.57, 2.6.1.9). Catalysed by histidinol-phosphate aminotransferase: PtrM4_060240; aromatic amino acid aminotransferase I / 2-aminoadipate transaminase: PtrM4_141250, PtrM4_056030; aspartate aminotransferase, cytoplasmic: PtrM4_066750; aspartate aminotransferase, mitochondrial: PtrM4_101910.

Further reactions
* L-Arogenate => L-Phenylalanine. L-Arogenate <=> L-Phenylalanine + H2O + CO2 (R00691, EC 4.2.1.51, 4.2.1.91). Catalysed by cyclohexadienyl dehydratase: PtrM4_133180; prephenate dehydratase: PtrM4_013670.
* 3-Dehydroshikimate => 3,4-Dihydroxybenzoate. 3-Dehydroshikimate <=> 3,4-Dihydroxybenzoate + H2O (R01627, EC 4.2.1.118). Catalysed by 3-dehydroshikimate dehydratase: PtrM4_036220 (6347417).
* L-Phenylalanine => Phenylpyruvate. L-Phenylalanine + H2O + Oxygen <=> Phenylpyruvate + Ammonia + Hydrogen peroxide (R00689, EC 1.4.3.2). Catalysed by L-amino-acid oxidase: PtrM4_052780 (6344995).
* L-Tyrosine => 3-(4-Hydroxyphenyl)pyruvate. L-Tyrosine + H2O + Oxygen <=> 3-(4-Hydroxyphenyl)pyruvate + Ammonia + Hydrogen peroxide (R00729, EC 1.4.3.2). Catalysed by L-amino-acid oxidase: PtrM4_052780.
* Quinate <=> 3-Dehydroquinate. Quinate + NAD+ <=> 3-Dehydroquinate + NADH + H+ (R01872, EC 1.1.1.24). Catalysed by quinate dehydrogenase: PtrM4_036200 (6347415).

Modules complete in this genome
* Shikimate pathway, phosphoenolpyruvate + erythrose-4P => chorismate (M00022)
* Tryptophan biosynthesis, chorismate => tryptophan (M00023)
* Phenylalanine biosynthesis, chorismate => phenylpyruvate => phenylalanine (M00024)
* Tyrosine biosynthesis, chorismate => HPP => tyrosine (M00025)
